Shewanella oneidensis MR-1: enzymatic reactions outside pathways, EC 1.17

Source: SONE211586Cyc

Reactions:
- dimethylallyl diphosphate + 2 oxidized ferredoxin [iron-sulfur] cluster + H2O <=> (E)-4-hydroxy-3-methylbut-2-en-1-yl diphosphate + 2 reduced ferredoxin [iron-sulfur] cluster + 2 H+ (EC 1.17.7.4; RXN0-884)
   enzyme: 1-hydroxy-2-methyl-2-(E)-butenyl 4-diphosphate reductase IspH, encoded by ispH (SO_3529); located in cytosol
- isopentenyl diphosphate + 2 oxidized ferredoxin [iron-sulfur] cluster + H2O <=> (E)-4-hydroxy-3-methylbut-2-en-1-yl diphosphate + 2 reduced ferredoxin [iron-sulfur] cluster + 2 H+ (EC 1.17.7.4; ISPH2-RXN)
   enzyme: 1-hydroxy-2-methyl-2-(E)-butenyl 4-diphosphate reductase IspH, encoded by ispH (SO_3529); located in cytosol
- (E)-4-hydroxy-3-methylbut-2-en-1-yl diphosphate + 2 oxidized ferredoxin [iron-sulfur] cluster + H2O <=> 2-C-methyl-D-erythritol-2,4-cyclodiphosphate + 2 reduced ferredoxin [iron-sulfur] cluster + H+ (EC 1.17.7.1; RXN0-882)
   enzyme: 4-hydroxy-3-methylbut-2-en-1-yl diphosphate synthase (flavodoxin), encoded by ispG (SO_3312); located in cytosol
- UDP + a reduced NrdH glutaredoxin-like protein => dUDP + an oxidized NrdH glutaredoxin-like protein + H2O (EC 1.17.4.1; RXN0-722)
   enzyme: aerobic ribonucleoside-diphosphate reductase alpha subunit NrdA, encoded by nrdA (SO_2415); located in cytosol
   enzyme: aerobic ribonucleoside-diphosphate reductase beta subunit NrdB, encoded by nrdB (SO_2416); located in cytosol
- a ribonucleoside triphosphate + a reduced thioredoxin => a 2'-deoxyribonucleoside 5'-triphosphate + an oxidized thioredoxin + H2O (EC 1.17.4.2; 1.17.4.2-RXN)
   enzyme: anaerobic ribonucleoside-triphosphate reductase NrdD, encoded by nrdD (SO_2834); located in cytosol
- dADP + an oxidized NrdH glutaredoxin-like protein + H2O <=> ADP + a reduced NrdH glutaredoxin-like protein (EC 1.17.4.1; RXN0-747)
   enzyme: aerobic ribonucleoside-diphosphate reductase alpha subunit NrdA, encoded by nrdA (SO_2415); located in cytosol
   enzyme: aerobic ribonucleoside-diphosphate reductase beta subunit NrdB, encoded by nrdB (SO_2416); located in cytosol
- dCDP + an oxidized NrdH glutaredoxin-like protein + H2O <=> CDP + a reduced NrdH glutaredoxin-like protein (EC 1.17.4.1; RIBONUCLEOSIDE-DIP-REDUCTII-RXN)
   enzyme: aerobic ribonucleoside-diphosphate reductase alpha subunit NrdA, encoded by nrdA (SO_2415); located in cytosol
   enzyme: aerobic ribonucleoside-diphosphate reductase beta subunit NrdB, encoded by nrdB (SO_2416); located in cytosol
- a ribonucleoside diphosphate + a reduced thioredoxin => a 2'-deoxyribonucleoside 5'-diphosphate + an oxidized thioredoxin + H2O (EC 1.17.4.1; RIBONUCLEOSIDE-DIP-REDUCTI-RXN)
   enzyme: aerobic ribonucleoside-diphosphate reductase alpha subunit NrdA, encoded by nrdA (SO_2415); located in cytosol
   enzyme: aerobic ribonucleoside-diphosphate reductase beta subunit NrdB, encoded by nrdB (SO_2416); located in cytosol
- dGDP + an oxidized NrdH glutaredoxin-like protein + H2O <=> GDP + a reduced NrdH glutaredoxin-like protein (EC 1.17.4.1; RXN0-748)
   enzyme: aerobic ribonucleoside-diphosphate reductase alpha subunit NrdA, encoded by nrdA (SO_2415); located in cytosol
   enzyme: aerobic ribonucleoside-diphosphate reductase beta subunit NrdB, encoded by nrdB (SO_2416); located in cytosol
